Pathway: Stilbenoid, diarylheptanoid and gingerol biosynthesis - Typha angustifolia (narrow-leaf cattail)
KEGG pathway tang00945
Organism: Typha angustifolia (narrow-leaf cattail) (Eukaryotes > Plants > Monocots > Cattail family)
Projected from a reference pathway through KEGG orthologs, so not all of it need apply to this organism.
Only part of this genome's gene assignments is listed here.
Class: Metabolism > Biosynthesis of other secondary metabolites

Reactions:
  p-Coumaroyl-CoA => 4-Coumaroylshikimate. p-Coumaroyl-CoA + Shikimate <=> CoA + 4-Coumaroylshikimate (R02416, EC 2.3.1.133). Catalysed by shikimate O-hydroxycinnamoyltransferase: 140760551, 140760655, 140767455, 140769876, 140769877, 140769882, 140770854.
  4-Coumaroylshikimate => 5-O-Caffeoylshikimic acid. 4-Coumaroylshikimate + [Reduced NADPH---hemoprotein reductase] + Oxygen <=> 5-O-Caffeoylshikimic acid + [Oxidized NADPH---hemoprotein reductase] + H2O (R06582, EC 1.14.14.96). Catalysed by 5-O-(4-coumaroyl)-D-quinate 3'-monooxygenase: 140775956.
  5-O-Caffeoylshikimic acid => Caffeoyl-CoA. 5-O-Caffeoylshikimic acid + CoA <=> Caffeoyl-CoA + Shikimate (R07433, EC 2.3.1.133). Catalysed by shikimate O-hydroxycinnamoyltransferase: 140760551, 140760655, 140767455, 140769876, 140769877, 140769882, 140770854.
  Caffeoyl-CoA => Feruloyl-CoA. S-Adenosyl-L-methionine + Caffeoyl-CoA <=> S-Adenosyl-L-homocysteine + Feruloyl-CoA (R01942, EC 2.1.1.104). Catalysed by caffeoyl-CoA O-methyltransferase: 140760312.
  p-Coumaroyl-CoA => p-Coumaroyl quinic acid. p-Coumaroyl-CoA + Quinate <=> CoA + p-Coumaroyl quinic acid (R07432, EC 2.3.1.133). Catalysed by shikimate O-hydroxycinnamoyltransferase: 140760551, 140760655, 140767455, 140769876, 140769877, 140769882, 140770854.
  p-Coumaroyl quinic acid => Chlorogenate. p-Coumaroyl quinic acid + [Reduced NADPH---hemoprotein reductase] + Oxygen <=> Chlorogenate + [Oxidized NADPH---hemoprotein reductase] + H2O (R04342, EC 1.14.14.96). Catalysed by 5-O-(4-coumaroyl)-D-quinate 3'-monooxygenase: 140775956.
  Chlorogenate => Caffeoyl-CoA. Caffeoyl-CoA + Quinate <=> CoA + Chlorogenate (R01945, EC 2.3.1.133). Catalysed by shikimate O-hydroxycinnamoyltransferase: 140760551, 140760655, 140767455, 140769876, 140769877, 140769882, 140770854.
